[NiFe] hydrogenase maturation in Cedecea lapagei

Class: Protein modification. Proteins placed by automatic annotation (unreviewed entries).

Member. Genes: hypF (NCTC11466_04669, A0A447V8T3)
  C-terminal L-cysteinyl-[HypE protein] + carbamoyl phosphate + ATP + H2O = C-terminal S-carboxamide-L-cysteinyl-[HypE protein] + AMP + phosphate + diphosphate + H(+) [RHEA:55636]
Other members. Genes: hypC (NCTC11466_04655, A0A447V8S9)
